Pathway: Arginine and proline metabolism - Mycolicibacterium aichiense
KEGG pathway maic00330
Organism: Mycolicibacterium aichiense (Prokaryotes > Bacteria > Actinomycetota > Mycolicibacterium)
Projected from a reference pathway through KEGG orthologs, so not all of it need apply to this organism.
Class: Metabolism > Amino acid metabolism

[Proline metabolism (module M00972, complete in this genome)]
1. L-Ornithine <=> L-Glutamate 5-semialdehyde. L-Ornithine + 2-Oxoglutarate <=> L-Glutamate 5-semialdehyde + L-Glutamate (R00667, EC 2.6.1.13). Catalysed by ornithine--oxo-acid transaminase: rocD (MAIC_45950).
2. L-Glutamate 5-semialdehyde <=> (S)-1-Pyrroline-5-carboxylate. L-Glutamate 5-semialdehyde <=> (S)-1-Pyrroline-5-carboxylate + H2O (R03314). Non-enzymatic.
3. (S)-1-Pyrroline-5-carboxylate <=> L-Proline. L-Proline + NAD+ <=> (S)-1-Pyrroline-5-carboxylate + NADH + H+ (R01248, EC 1.5.1.2). Catalysed by pyrroline-5-carboxylate reductase: proC (MAIC_48770). Alternatively: L-Proline + NADP+ <=> (S)-1-Pyrroline-5-carboxylate + NADPH + H+ (R01251, EC 1.5.1.2). Catalysed by pyrroline-5-carboxylate reductase: proC.
4. L-Proline => (S)-1-Pyrroline-5-carboxylate. L-Proline + Quinone <=> (S)-1-Pyrroline-5-carboxylate + Hydroquinone (R01253, EC 1.5.5.2). Catalysed by proline dehydrogenase: MAIC_41940.

[Proline biosynthesis, glutamate => proline (module M00015, complete in this genome)]
1. L-Glutamate => L-Glutamyl 5-phosphate. ATP + L-Glutamate <=> ADP + L-Glutamyl 5-phosphate (R00239, EC 2.7.2.11). Catalysed by glutamate 5-kinase: proB (MAIC_35920).
2. L-Glutamyl 5-phosphate => L-Glutamate 5-semialdehyde. L-Glutamate 5-semialdehyde + Orthophosphate + NADP+ <=> L-Glutamyl 5-phosphate + NADPH + H+ (R03313, EC 1.2.1.41). Catalysed by glutamate-5-semialdehyde dehydrogenase: proA (MAIC_35820).
3. L-Glutamate 5-semialdehyde <=> (S)-1-Pyrroline-5-carboxylate. L-Glutamate 5-semialdehyde <=> (S)-1-Pyrroline-5-carboxylate + H2O (R03314). Non-enzymatic.
4. (S)-1-Pyrroline-5-carboxylate <=> L-Proline. Reaction R01251 (proC), as in step 3 of module M00972.

[GABA biosynthesis, eukaryotes, putrescine => GABA (module M00135, partly present)]
1. Putrescine => N-Acetylputrescine. Reaction R01156. No gene is listed for this step.
2. N-Acetylputrescine => N4-Acetylaminobutanal. N-Acetylputrescine + H2O + Oxygen <=> N4-Acetylaminobutanal + Ammonia + Hydrogen peroxide (R04025, EC 1.4.3.4). Catalysed by monoamine oxidase: MAIC_02990, aofH (MAIC_14630), MAIC_36520.
3. N4-Acetylaminobutanal => 4-Acetamidobutanoate. N4-Acetylaminobutanal + NAD+ + H2O <=> 4-Acetamidobutanoate + NADH + H+ (R05050, EC 1.2.1.3). Catalysed by aldehyde dehydrogenase (NAD+): MAIC_06520, MAIC_07790, MAIC_10120, MAIC_29280, MAIC_30340, MAIC_34040, MAIC_38330, MAIC_41100, MAIC_53250, MAIC_54670.
4. 4-Acetamidobutanoate => 4-Aminobutanoate. Reaction R01987. No gene is listed for this step.

[Further reactions]
gamma-Glutamyl-gamma-aminobutyraldehyde => 4-(L-gamma-Glutamylamino)butanoate. gamma-Glutamyl-gamma-aminobutyraldehyde + NAD+ + H2O <=> 4-(L-gamma-Glutamylamino)butanoate + NADH + H+ (R07417, EC 1.2.1.99). Catalysed by 4-(gamma-glutamylamino)butanal dehydrogenase: MAIC_05520.
gamma-Glutamyl-gamma-aminobutyraldehyde => 4-(L-gamma-Glutamylamino)butanoate. gamma-Glutamyl-gamma-aminobutyraldehyde + NADP+ + H2O <=> 4-(L-gamma-Glutamylamino)butanoate + NADPH + H+ (R07418, EC 1.2.1.99). Catalysed by 4-(gamma-glutamylamino)butanal dehydrogenase: MAIC_05520.
L-Glutamate 5-semialdehyde => L-Glutamate. L-Glutamate 5-semialdehyde + NADP+ + H2O <=> L-Glutamate + NADPH + H+ (R13148, EC 1.2.1.88). Catalysed by 1-pyrroline-5-carboxylate dehydrogenase: pruA (MAIC_41950).
L-Arginine => L-Ornithine. L-Arginine + 2 H2O <=> L-Ornithine + CO2 + 2 Ammonia (R13308, EC 3.5.3.27). Catalysed by arginine dihydrolase: MAIC_45940.
4-Guanidinobutanamide => 4-Guanidinobutanoate. 4-Guanidinobutanamide + H2O <=> 4-Guanidinobutanoate + Ammonia (R03180, EC 3.5.1.4). Catalysed by amidase: amiC (MAIC_18790), MAIC_28350, amiA2 (MAIC_35260), amiB2 (MAIC_40510).
4-Guanidinobutanoate <=> 4-Aminobutanoate. 4-Guanidinobutanoate + H2O <=> 4-Aminobutanoate + Urea (R01990, EC 3.5.3.7). Catalysed by guanidinobutyrase: speB_2 (MAIC_08670).
N-Carbamoylputrescine => Putrescine. N-Carbamoylputrescine + H2O <=> Putrescine + CO2 + Ammonia (R01152, EC 3.5.1.53). Catalysed by N-carbamoylputrescine amidase: MAIC_56150.
4-Aminobutyraldehyde => 4-Aminobutanoate. 4-Aminobutyraldehyde + NADP+ + H2O <=> 4-Aminobutanoate + NADPH + H+ (R01986, EC 1.2.1.3). Catalysed by aldehyde dehydrogenase (NAD+): MAIC_06520, MAIC_07790, MAIC_10120, MAIC_29280, MAIC_30340, MAIC_34040, MAIC_38330, MAIC_41100, MAIC_53250, MAIC_54670.
4-Aminobutyraldehyde => 4-Aminobutanoate. 4-Aminobutyraldehyde + NAD+ + H2O <=> 4-Aminobutanoate + NADH + H+ (R02549, EC 1.2.1.19, 1.2.1.3). Catalysed by aldehyde dehydrogenase (NAD+): MAIC_06520, MAIC_07790, MAIC_10120, MAIC_29280, MAIC_30340, MAIC_34040, MAIC_38330, MAIC_41100, MAIC_53250, MAIC_54670; aminobutyraldehyde dehydrogenase: MAIC_22070.
Spermine => Spermidine. Spermine + Oxygen + H2O <=> Spermidine + 3-Aminopropanal + Hydrogen peroxide (R09076, EC 1.5.3.17). Catalysed by polyamine oxidase: MAIC_40090.
Spermidine => Putrescine. Spermidine + Oxygen + H2O <=> Putrescine + 3-Aminopropanal + Hydrogen peroxide (R09077, EC 1.5.3.17). Catalysed by polyamine oxidase: MAIC_40090.
Creatinine <=> Creatine. Creatinine + H2O <=> Creatine (R01884, EC 3.5.2.10). Catalysed by creatinine amidohydrolase: MAIC_08630, MAIC_35610.
Creatinine => N-Methylhydantoin. Creatinine + H2O <=> N-Methylhydantoin + Ammonia (R02922, EC 3.5.4.21). Catalysed by cytosine/creatinine deaminase: MAIC_36630.
L-Glutamate 5-semialdehyde => L-Glutamate. L-Glutamate 5-semialdehyde + NAD+ + H2O <=> L-Glutamate + NADH + H+ (R00245, EC 1.2.1.88). Catalysed by 1-pyrroline-5-carboxylate dehydrogenase: pruA.
(S)-1-Pyrroline-5-carboxylate => L-Glutamate. (S)-1-Pyrroline-5-carboxylate + NAD+ + 2 H2O <=> L-Glutamate + NADH + H+ (R00707, EC 1.2.1.88). Catalysed by 1-pyrroline-5-carboxylate dehydrogenase: pruA.
L-1-Pyrroline-3-hydroxy-5-carboxylate => Hydroxyproline. Hydroxyproline + NAD+ <=> L-1-Pyrroline-3-hydroxy-5-carboxylate + NADH + H+ (R03291, EC 1.5.1.2). Catalysed by pyrroline-5-carboxylate reductase: proC.
L-1-Pyrroline-3-hydroxy-5-carboxylate => Hydroxyproline. Hydroxyproline + NADP+ <=> L-1-Pyrroline-3-hydroxy-5-carboxylate + NADPH + H+ (R03293, EC 1.5.1.2). Catalysed by pyrroline-5-carboxylate reductase: proC.
L-4-Hydroxyglutamate semialdehyde => L-erythro-4-Hydroxyglutamate. L-erythro-4-Hydroxyglutamate + NADH + H+ <=> L-4-Hydroxyglutamate semialdehyde + NAD+ + H2O (R05051, EC 1.2.1.88). Catalysed by 1-pyrroline-5-carboxylate dehydrogenase: pruA.
L-1-Pyrroline-3-hydroxy-5-carboxylate => L-erythro-4-Hydroxyglutamate. L-1-Pyrroline-3-hydroxy-5-carboxylate + NAD+ + 2 H2O <=> L-erythro-4-Hydroxyglutamate + NADH + H+ (R04444, EC 1.2.1.88). Catalysed by 1-pyrroline-5-carboxylate dehydrogenase: pruA.
L-1-Pyrroline-3-hydroxy-5-carboxylate => L-erythro-4-Hydroxyglutamate. L-1-Pyrroline-3-hydroxy-5-carboxylate + NADP+ + 2 H2O <=> L-erythro-4-Hydroxyglutamate + NADPH + H+ (R04445, EC 1.2.1.88). Catalysed by 1-pyrroline-5-carboxylate dehydrogenase: pruA.
Peptide => L-Proline. Peptide + H2O <=> L-Proline + Peptide (R00135, EC 3.4.11.5). Catalysed by proline iminopeptidase: MAIC_40340.

[Other genes on the map]
speB_4 (MAIC_32130): agmatinase [K25365; EC 3.5.3.7, 3.5.3.10]
speB_1 (MAIC_08660): agmatinase [K25365; EC 3.5.3.7, 3.5.3.10]

[Modules complete in this genome]
Proline biosynthesis, glutamate => proline (M00015)
Proline degradation, proline => glutamate (M00970)
Proline metabolism (M00972)
